# Protein homeostasis > proteolysis > serine-type peptidase activities > S8-class protease (subtilisin) families > protease (SBT1)

Organism: Actinidia chinensis
Source: MapMan bin assignment (PLAZA 5.0)

Genes assigned to this bin (11):
- Actinidia03941
- Actinidia09512
- Actinidia13530
- Actinidia21826
- Actinidia22679
- Actinidia23292
- Actinidia23293
- Actinidia31243
- Actinidia32822
- Actinidia37796
- Actinidia39654

Identifier: 19.4.2.1.1
Parent bin: Protein homeostasis > proteolysis > serine-type peptidase activities > S8-class protease (subtilisin) families
